Organism: Bradymonas sediminis FA350, genome GCF_003258315.1 (Other_Proteobacteria); 7 of 12 orthologous groups of one pathway present.

- ribA, GTP cyclohydrolase II (COG0807; EC 3.5.4.25): DN745_RS00540 (WP_204355059.1, 255 aa), DN745_RS07020 (WP_111333328.1, 381 aa)
- RibD1, Diaminohydroxyphosphoribosylaminopyrimidine deaminase (COG0117; EC 3.5.4.26): DN745_RS07010 (WP_204355104.1, 386 aa)
- RibD2, 5-amino-6-(5-phosphoribosylamino)uracil reductase (COG1985; EC 1.1.1.193): DN745_RS07010 (WP_204355104.1, 386 aa)
- RibB, 3,4-dihydroxy-2-butanone 4-phosphate synthase (COG0108; EC 4.1.99.12): DN745_RS07020 (WP_111333328.1, 381 aa)
- RibE, 6,7-dimethyl-8-ribityllumazine synthase (COG0054; EC 2.5.1.78): DN745_RS07025 (WP_111333330.1, 158 aa)
- RibC, Riboflavin synthase (COG0307; EC 2.5.1.9): DN745_RS07015 (WP_111333326.1, 225 aa)
- RibF1, FAD synthase (COG0196; EC 2.7.7.2): DN745_RS10725 (WP_111334709.1, 320 aa)
Not found in this genome: gch3 (COG2429), ArfB (COG1402), RibCA (COG1731), RifK (COG1339), RibL (COG0615)

Pathway or system: Riboflavin/FAD biosynthesis.
